Organism: Sorghum bicolor
Source: MapMan bin assignment (PLAZA 5.0)

Genes assigned to this bin (1):
- LOC8074783 (regulator of nonsense transcripts UPF2)

MapMan bin: Protein biosynthesis > mRNA quality control > NMD Nonsense-Mediated Decay > co-effector protein (UPF2)
Identifier: 17.3.2.4
Parent bin: Protein biosynthesis > mRNA quality control > NMD Nonsense-Mediated Decay
